Fatty acid beta-oxidation in Blastococcus colisei

Class: Lipid metabolism. Proteins placed by automatic annotation (unreviewed entries).

Member: 3-hydroxyacyl-CoA dehydrogenase (EC 1.1.1.35). Genes: FHU33_1726 (A0A543PE75), FHU33_3520 (A0A543PIY8)
  a (3S)-3-hydroxyacyl-CoA + NAD(+) = a 3-oxoacyl-CoA + NADH + H(+) [RHEA:22432]
